Streptomyces sp. CCM_MD2014

Carbohydrate-active enzymes of this genome, by CAZy family (locus or protein name [GenBank protein]).
Taxonomy ID: 1561022
Lineage: cellular organisms; Bacteria; Bacillati; Actinomycetota; Actinomycetes; Kitasatosporales; Streptomycetaceae; Streptomyces; unclassified Streptomyces
Glycoside Hydrolases (GH) in 148 proteins; GlycosylTransferases (GT) in 63 proteins; Polysaccharide Lyases (PL) in 7 proteins; Carbohydrate Esterases (CE) in 15 proteins; Auxiliary Activitys (AA) in 8 proteins; Carbohydrate-Binding Modules (CBM) in 71 proteins

GH1 (5): NI25_33885 [AIV37900.1]; NI25_35965 [AIV38268.1]; NI25_05355 [AIV38514.1]; NI25_24860 [AIV36303.1]; NI25_26380 [AIV36561.1]
GH2 (4): NI25_03390 [AIV32695.1]; NI25_33875 [AIV37898.1]; NI25_02490 [AIV32532.1]; NI25_35750 [AIV38232.1]
GH2+CBMnc+GH2 (1): NI25_06115 [AIV33158.1]
GH3 (7): NI25_25060 [AIV36339.1]; NI25_12995 [AIV34291.1]; NI25_00980 [AIV32266.1]; NI25_05390 [AIV33032.1]; NI25_05425 [AIV33039.1]; NI25_09220 [AIV33652.1]; NI25_34150 [AIV39017.1]
GH3+CBM6 (1): NI25_10855 [AIV33929.1]
GH4 (3): NI25_25680 [AIV36443.1]; NI25_05030 [AIV32976.1]; NI25_01255 [AIV32315.1]
GH5 (2): NI25_00975 [AIV32265.1]; NI25_03335 [AIV32684.1]
GH5+CBM2 (1): NI25_01330 [AIV32327.1]
GH6 (2): NI25_24585 [AIV36259.1]; NI25_31950 [AIV37559.1]
GH9 (1): NI25_36035 [AIV39048.1]
GH10 (1): NI25_17840 [AIV35138.1]
GH10+CBM13 (1): NI25_09700 [AIV33731.1]
GH10+CBM2 (1): NI25_01960 [AIV32439.1]
GH11 (1): NI25_00460 [AIV32175.1]
GH11+CBM2 (1): NI25_27650 [AIV36786.1]
GH12 (1): NI25_10825 [AIV33924.1]
GH12+CBM2 (1): NI25_33295 [AIV37792.1]
GH13 (9): NI25_35005 [AIV38099.1]; NI25_18540 [AIV35256.1]; NI25_04130 [AIV32812.1]; NI25_28020 [AIV36848.1]; NI25_35010 [AIV38100.1]; NI25_12015 [AIV34125.1]; NI25_12010 [AIV34124.1]; NI25_29480 [AIV37110.1]; NI25_08960 [AIV33606.1]
GH13+CBM20 (1): NI25_04090 [AIV32806.1]
GH13+CBM41+CBM41+CBM48+GH13 (1): NI25_28050 [AIV36854.1]
GH15 (4): NI25_30335 [AIV37263.1]; NI25_30055 [AIV37216.1]; NI25_06365 [AIV33200.1]; NI25_33565 [AIV37839.1]
GH16 (1): NI25_36000 [AIV38274.1]
GH16+CBM13 (1): NI25_02585 [AIV32550.1]
GH16+CBM6 (1): NI25_05055 [AIV32980.1]
GH18 (3): NI25_16315 [AIV34877.1]; NI25_32055 [AIV37578.1]; NI25_36220 [AIV38311.1]
GH18+CBM5 (2): NI25_09305 [AIV33666.1]; NI25_31985 [AIV37565.1]
GH19 (1): NI25_01045 [AIV32278.1]
GH20 (4): NI25_24925 [AIV36315.1]; NI25_14650 [AIV34583.1]; NI25_24045 [AIV36169.1]; NI25_36125 [AIV39050.1]
GH23 (1): NI25_21040 [AIV35666.1]
GH25 (3): NI25_11900 [AIV34103.1]; NI25_12745 [AIV34247.1]; NI25_01500 [AIV38445.1]
GH27+CBM51 (1): NI25_34100 [AIV37935.1]
GH30+CBM13 (1): NI25_35355 [AIV38162.1]
GH31 (2): NI25_33905 [AIV37903.1]; NI25_32220 [AIV38982.1]
GH33 (1): NI25_34220 [AIV37956.1]
GH35 (1): NI25_36395 [AIV38341.1]
GH35+CBM67 (1): NI25_26945 [AIV36656.1]
GH38 (1): NI25_03330 [AIV32683.1]
GH42 (2): NI25_10835 [AIV33926.1]; NI25_35360 [AIV38163.1]
GH43 (2): NI25_26960 [AIV36659.1]; NI25_35890 [AIV38255.1]
GH43+CBM91 (2): NI25_00470 [AIV32177.1]; NI25_29785 [AIV38954.1]
GH46 (2): NI25_01975 [AIV32442.1]; NI25_29045 [AIV37029.1]
GH51 (2): NI25_31250 [AIV37435.1]; NI25_26940 [AIV36655.1]
GH55 (1): NI25_05405 [AIV33035.1]
GH64 (3): NI25_35970 [AIV38269.1]; NI25_02225 [AIV32484.1]; NI25_36005 [AIV38275.1]
GH65 (2): NI25_01610 [AIV32376.1]; NI25_02250 [AIV32488.1]
GH74+CBM2 (1): NI25_05675 [AIV33080.1]
GH75 (1): NI25_34385 [AIV37989.1]
GH76 (1): NI25_36710 [AIV38393.1]
GH77 (1): NI25_25710 [AIV36449.1]
GH84+CBM32 (1): NI25_36120 [AIV38295.1]
GH92 (1): NI25_03385 [AIV32694.1]
GH92+CBM6+CBM6+CBM6 (1): NI25_06200 [AIV38536.1]
GH93+CBM13 (1): NI25_33880 [AIV37899.1]
GH95 (1): NI25_10830 [AIV33925.1]
GH101+CBM32 (1): NI25_36400 [AIV38342.1]
GH109 (1): NI25_01195 [AIV32304.1]
GH114 (2): NI25_01230 [AIV32310.1]; NI25_28285 [AIV36896.1]
GH125 (1): NI25_36675 [AIV38387.1]
GH146+CBMnc (1): NI25_00585 [AIV32193.1]
GH154 (1): NI25_01910 [AIV32431.1]
GH158+CBM32 (1): NI25_05395 [AIV33033.1]
GH171 (1): NI25_30715 [AIV37338.1]
GH172 (1): NI25_02900 [AIV32606.1]
GH178 (1): NI25_27500 [AIV36758.1]
GH183 (1): NI25_02885 [AIV38469.1]
GH184 (2): NI25_13475 [AIV34377.1]; NI25_06695 [AIV33256.1]
GHnc (10): NI25_27455 [AIV36750.1]; NI25_13870 [AIV34445.1]; NI25_16140 [AIV34845.1]; NI25_14850 [AIV34620.1]; NI25_23050 [AIV35996.1]; NI25_27050 [AIV36677.1]; NI25_29165 [AIV37050.1]; NI25_30180 [AIV37240.1]; NI25_35565 [AIV38199.1]; NI25_25355 [AIV36395.1]
GHnc+CBM50 (2): NI25_23305 [AIV36040.1]; NI25_03415 [AIV32700.1]
GT1 (3): NI25_08915 [AIV38599.1]; NI25_07750 [AIV33403.1]; NI25_08060 [AIV33452.1]
GT2 (24): NI25_08475 [AIV33522.1]; NI25_26095 [AIV36515.1]; NI25_14560 [AIV34568.1]; NI25_08430 [AIV33515.1]; NI25_23860 [AIV36135.1]; NI25_00720 [AIV32217.1]; NI25_00810 [AIV32234.1]; NI25_09255 [AIV33659.1]; NI25_09260 [AIV33660.1]; NI25_09265 [AIV33661.1]; NI25_14575 [AIV34570.1]; NI25_19760 [AIV35468.1]; NI25_23555 [AIV36086.1]; NI25_23625 [AIV36096.1]; NI25_23865 [AIV36136.1]; NI25_23870 [AIV36137.1]; NI25_24595 [AIV36261.1]; NI25_26090 [AIV36514.1]; NI25_34075 [AIV37931.1]; NI25_06760 [AIV38550.1]; NI25_23805 [AIV38863.1]; NI25_32085 [AIV38981.1]; NI25_08435 [AIV33516.1]; NI25_19140 [AIV35354.1]
GT4 (13): NI25_28515 [AIV36935.1]; NI25_03400 [AIV32697.1]; NI25_08455 [AIV33518.1]; NI25_21375 [AIV35718.1]; NI25_31590 [AIV37494.1]; NI25_30325 [AIV37261.1]; NI25_00685 [AIV32211.1]; NI25_27490 [AIV36756.1]; NI25_00645 [AIV38435.1]; NI25_05125 [AIV38505.1]; NI25_13305 [AIV38680.1]; NI25_25370 [AIV38889.1]; NI25_26085 [AIV36513.1]
GT9 (2): NI25_08465 [AIV33520.1]; NI25_08440 (fragment) [AIV38591.1]
GT20 (1): NI25_21775 [AIV35786.1]
GT28 (2): NI25_28755 [AIV36979.1]; NI25_33585 [AIV39006.1]
GT35 (1): NI25_12005 [AIV34123.1]
GT39 (1): NI25_23030 [AIV35992.1]
GT51 (4): NI25_17510 [AIV35087.1]; NI25_13820 [AIV38690.1]; NI25_24270 [AIV38870.1]; NI25_19315 [AIV35387.1]
GT81 (1): NI25_21785 [AIV35788.1]
GT87 (1): NI25_27395 [AIV36740.1]
GT119 (4): NI25_28750 [AIV36978.1]; NI25_26015 [AIV36501.1]; NI25_19040 [AIV35335.1]; NI25_12675 [AIV34234.1]
GT121 (1): NI25_25385 [AIV36398.1]
GTnc (3): NI25_08460 [AIV33519.1]; NI25_04655 [AIV32906.1]; NI25_00110 [AIV38422.1]
PL1 (2): NI25_29800 [AIV37170.1]; NI25_24680 [AIV36273.1]
PL3 (1): NI25_33665 [AIV37857.1]
PL8 (1): NI25_11545 [AIV34038.1]
PL11 (1): NI25_05685 [AIV33082.1]
PL12 (1): NI25_00670 [AIV32208.1]
PL26 (1): NI25_31530 [AIV37483.1]
CE4 (4): NI25_18275 [AIV35207.1]; NI25_03270 [AIV32672.1]; NI25_08490 [AIV33524.1]; NI25_33570 [AIV37840.1]
CE4+CBM2 (1): NI25_27655 [AIV36787.1]
CE4+GT2 (2): NI25_16305 [AIV34875.1]; NI25_23955 [AIV36153.1]
CE7 (2): NI25_34320 [AIV37976.1]; NI25_34215 [AIV37955.1]
CE8 (1): NI25_29805 [AIV37171.1]
CE9 (1): NI25_21745 [AIV35782.1]
CE12 (1): NI25_29795 [AIV37169.1]
CE14 (3): NI25_36305 [AIV38326.1]; NI25_14080 [AIV34486.1]; NI25_13515 [AIV34384.1]
AA10 (5): NI25_01805 [AIV32413.1]; NI25_24615 [AIV36263.1]; NI25_01040 [AIV32277.1]; NI25_18230 [AIV35203.1]; NI25_30525 [AIV37300.1]
AA10+CBM2 (1): NI25_33290 [AIV37791.1]
AA10+CBM5 (2): NI25_06305 [AIV33190.1]; NI25_34475 [AIV38004.1]
CBM2 (1): NI25_10290 [AIV33839.1]
CBM2+GH18 (3): NI25_12355 [AIV34186.1]; NI25_24855 [AIV36302.1]; NI25_09625 [AIV38613.1]
CBM2+GH48 (1): NI25_05670 [AIV33079.1]
CBM2+GH5 (1): NI25_36320 [AIV38329.1]
CBM2+GH6 (1): NI25_05665 [AIV33078.1]
CBM3+GHnc (1): NI25_01225 [AIV32309.1]
CBM4+GH9 (1): NI25_02485 [AIV32531.1]
CBM6 (1): NI25_05540 [AIV33054.1]
CBM12 (4): NI25_02790 [AIV32588.1]; NI25_33120 [AIV37761.1]; NI25_18840 [AIV35308.1]; NI25_15600 [AIV34754.1]
CBM12+GH19 (1): NI25_34660 [AIV38035.1]
CBM13 (2): NI25_06120 [AIV33159.1]; NI25_26715 [AIV36615.1]
CBM13+GH62 (1): NI25_09695 [AIV33730.1]
CBM16+GH18 (2): NI25_13960 [AIV34463.1]; NI25_10910 [AIV33935.1]
CBM32+CBM32+CBM32+GH87 (1): NI25_04105 [AIV38497.1]
CBM32+CBM32+GH16 (1): NI25_05350 [AIV33025.1]
CBM32+CBM32+GH55 (1): NI25_01280 [AIV32319.1]
CBM32+CBM32+GH87 (1): NI25_34180 [AIV37948.1]
CBM35 (2): NI25_01140 [AIV32294.1]; NI25_21735 [AIV35780.1]
CBM48+GH13 (6): NI25_08975 [AIV33608.1]; NI25_35025 [AIV38103.1]; NI25_08955 [AIV38601.1]; NI25_11945 [AIV34112.1]; NI25_34995 [AIV38097.1]; NI25_12025 [AIV38657.1]
CBM50 (3): NI25_23300 [AIV36039.1]; NI25_04575 [AIV32890.1]; NI25_21545 [AIV35749.1]
CBMnc (3): NI25_02480 [AIV32530.1]; NI25_21600 [AIV35758.1]; NI25_21595 [AIV38811.1]
CBMnc+GH92 (1): NI25_09345 [AIV33674.1]